# Tlk2
Organism: Mus musculus (translated from human by orthology)
Modification: phosphorylation
Evidence: text mining, prediction, high-throughput screens or automatic expansion of pathway diagrams; not curated as such by hand; the effect may be indirect
Protein name: Serine/threonine-protein kinase tousled-like 2

Proteins and sites reported downstream:
H2ax: Ser140 [REACH; PMID 30101194]